N-acetylmuramate degradation in Streptomyces kanasensis

Class: Amino-sugar metabolism. Proteins placed by automatic annotation (unreviewed entries).

Member: N-acetylmuramic acid 6-phosphate etherase (EC 4.2.1.126). Genes: murQ (ATE80_17830, A0A117IVT0)
  N-acetyl-D-muramate 6-phosphate + H2O = N-acetyl-D-glucosamine 6-phosphate + (R)-lactate [RHEA:26410]
